Pathway: Fatty acid biosynthesis - Methylobacterium radiotolerans
KEGG pathway mrd00061
Organism: Methylobacterium radiotolerans (Prokaryotes > Bacteria > Alphaproteobacteria > Methylobacterium)
Derived from the reference map by orthology, which does not show that the pathway is active here.
Class: Metabolism > Lipid metabolism

Fatty acid biosynthesis, elongation (module M00083, complete in this genome)
1) Acetyl-[acyl-carrier protein] + Malonyl-[acyl-carrier protein] => Acetoacetyl-[acp]. Acetyl-[acyl-carrier protein] + Malonyl-[acyl-carrier protein] <=> Acetoacetyl-[acp] + CO2 + Acyl-carrier protein (R04355, EC 2.3.1.179, 2.3.1.41). Catalysed by 3-oxoacyl-[acyl-carrier-protein] synthase I: Mrad2831_2684; 3-oxoacyl-[acyl-carrier-protein] synthase II: Mrad2831_1899, Mrad2831_3070, Mrad2831_5021.
2) Acetoacetyl-[acp] <=> (3R)-3-Hydroxybutanoyl-[acyl-carrier protein]. (3R)-3-Hydroxybutanoyl-[acyl-carrier protein] + NADP+ <=> Acetoacetyl-[acp] + NADPH + H+ (R04533, EC 1.1.1.100). Catalysed by 3-oxoacyl-[acyl-carrier protein] reductase: Mrad2831_0334, Mrad2831_1722, Mrad2831_1897, Mrad2831_2853, Mrad2831_3069, Mrad2831_5771.
3) (3R)-3-Hydroxybutanoyl-[acyl-carrier protein] <=> But-2-enoyl-[acyl-carrier protein]. (3R)-3-Hydroxybutanoyl-[acyl-carrier protein] <=> But-2-enoyl-[acyl-carrier protein] + H2O (R04428, EC 4.2.1.59). Catalysed by 3-hydroxyacyl-[acyl-carrier protein] dehydratase / trans-2-decenoyl-[acyl-carrier protein] isomerase: Mrad2831_2685; 3-hydroxyacyl-[acyl-carrier-protein] dehydratase: Mrad2831_3437, Mrad2831_5020.
4) But-2-enoyl-[acyl-carrier protein] <=> Butyryl-[acp]. Butyryl-[acp] + NAD+ <=> But-2-enoyl-[acyl-carrier protein] + NADH + H+ (R04429, EC 1.3.1.9). Catalysed by enoyl-[acyl-carrier protein] reductase I: Mrad2831_2682, Mrad2831_5525. Alternatively: Butyryl-[acp] + NADP+ <=> But-2-enoyl-[acyl-carrier protein] + NADPH + H+ (R04430, EC 1.3.1.10). Catalysed by enoyl-[acyl-carrier protein] reductase I: Mrad2831_2682, Mrad2831_5525.
5) Butyryl-[acp] + Malonyl-[acyl-carrier protein] => 3-Oxohexanoyl-[acp]. Butyryl-[acp] + Malonyl-[acyl-carrier protein] <=> 3-Oxohexanoyl-[acp] + CO2 + Acyl-carrier protein (R04952, EC 2.3.1.179, 2.3.1.41). Catalysed by 3-oxoacyl-[acyl-carrier-protein] synthase I: Mrad2831_2684; 3-oxoacyl-[acyl-carrier-protein] synthase II: Mrad2831_1899, Mrad2831_3070, Mrad2831_5021.
6) 3-Oxohexanoyl-[acp] <=> (3R)-3-Hydroxyhexanoyl-[acyl-carrier protein]. (3R)-3-Hydroxyhexanoyl-[acyl-carrier protein] + NADP+ <=> 3-Oxohexanoyl-[acp] + NADPH + H+ (R04953, EC 1.1.1.100). Catalysed by 3-oxoacyl-[acyl-carrier protein] reductase: Mrad2831_0334, Mrad2831_1722, Mrad2831_1897, Mrad2831_2853, Mrad2831_3069, Mrad2831_5771.
7) (3R)-3-Hydroxyhexanoyl-[acyl-carrier protein] <=> trans-Hex-2-enoyl-[acp]. (3R)-3-Hydroxyhexanoyl-[acyl-carrier protein] <=> trans-Hex-2-enoyl-[acp] + H2O (R04954, EC 4.2.1.59). Catalysed by 3-hydroxyacyl-[acyl-carrier protein] dehydratase / trans-2-decenoyl-[acyl-carrier protein] isomerase: Mrad2831_2685; 3-hydroxyacyl-[acyl-carrier-protein] dehydratase: Mrad2831_3437, Mrad2831_5020.
8) trans-Hex-2-enoyl-[acp] <=> Hexanoyl-[acp]. Hexanoyl-[acp] + NAD+ <=> trans-Hex-2-enoyl-[acp] + NADH + H+ (R04955, EC 1.3.1.9). Catalysed by enoyl-[acyl-carrier protein] reductase I: Mrad2831_2682, Mrad2831_5525. Alternatively: Hexanoyl-[acp] + NADP+ <=> trans-Hex-2-enoyl-[acp] + NADPH + H+ (R04956, EC 1.3.1.10). Catalysed by enoyl-[acyl-carrier protein] reductase I: Mrad2831_2682, Mrad2831_5525.
9) Hexanoyl-[acp] + Malonyl-[acyl-carrier protein] => 3-Oxooctanoyl-[acp]. Hexanoyl-[acp] + Malonyl-[acyl-carrier protein] <=> 3-Oxooctanoyl-[acp] + CO2 + Acyl-carrier protein (R04957, EC 2.3.1.179, 2.3.1.41). Catalysed by 3-oxoacyl-[acyl-carrier-protein] synthase I: Mrad2831_2684; 3-oxoacyl-[acyl-carrier-protein] synthase II: Mrad2831_1899, Mrad2831_3070, Mrad2831_5021.
10) 3-Oxooctanoyl-[acp] <=> (3R)-3-Hydroxyoctanoyl-[acyl-carrier protein]. (3R)-3-Hydroxyoctanoyl-[acyl-carrier protein] + NADP+ <=> 3-Oxooctanoyl-[acp] + NADPH + H+ (R04536, EC 1.1.1.100). Catalysed by 3-oxoacyl-[acyl-carrier protein] reductase: Mrad2831_0334, Mrad2831_1722, Mrad2831_1897, Mrad2831_2853, Mrad2831_3069, Mrad2831_5771.
11) (3R)-3-Hydroxyoctanoyl-[acyl-carrier protein] <=> trans-Oct-2-enoyl-[acp]. (3R)-3-Hydroxyoctanoyl-[acyl-carrier protein] <=> trans-Oct-2-enoyl-[acp] + H2O (R04537, EC 4.2.1.59). Catalysed by 3-hydroxyacyl-[acyl-carrier protein] dehydratase / trans-2-decenoyl-[acyl-carrier protein] isomerase: Mrad2831_2685; 3-hydroxyacyl-[acyl-carrier-protein] dehydratase: Mrad2831_3437, Mrad2831_5020.
12) trans-Oct-2-enoyl-[acp] <=> Octanoyl-[acp]. Octanoyl-[acp] + NAD+ <=> trans-Oct-2-enoyl-[acp] + NADH + H+ (R04958, EC 1.3.1.9). Catalysed by enoyl-[acyl-carrier protein] reductase I: Mrad2831_2682, Mrad2831_5525. Alternatively: Octanoyl-[acp] + NADP+ <=> trans-Oct-2-enoyl-[acp] + NADPH + H+ (R04959, EC 1.3.1.10). Catalysed by enoyl-[acyl-carrier protein] reductase I: Mrad2831_2682, Mrad2831_5525.
13) Octanoyl-[acp] + Malonyl-[acyl-carrier protein] => 3-Oxodecanoyl-[acp]. Octanoyl-[acp] + Malonyl-[acyl-carrier protein] <=> 3-Oxodecanoyl-[acp] + CO2 + Acyl-carrier protein (R04960, EC 2.3.1.179, 2.3.1.41). Catalysed by 3-oxoacyl-[acyl-carrier-protein] synthase I: Mrad2831_2684; 3-oxoacyl-[acyl-carrier-protein] synthase II: Mrad2831_1899, Mrad2831_3070, Mrad2831_5021.
14) 3-Oxodecanoyl-[acp] <=> (3R)-3-Hydroxydecanoyl-[acyl-carrier protein]. (3R)-3-Hydroxydecanoyl-[acyl-carrier protein] + NADP+ <=> 3-Oxodecanoyl-[acp] + NADPH (R04534, EC 1.1.1.100). Catalysed by 3-oxoacyl-[acyl-carrier protein] reductase: Mrad2831_0334, Mrad2831_1722, Mrad2831_1897, Mrad2831_2853, Mrad2831_3069, Mrad2831_5771.
15) (3R)-3-Hydroxydecanoyl-[acyl-carrier protein] <=> trans-Dec-2-enoyl-[acp]. (3R)-3-Hydroxydecanoyl-[acyl-carrier protein] <=> trans-Dec-2-enoyl-[acp] + H2O (R04535, EC 4.2.1.59). Catalysed by 3-hydroxyacyl-[acyl-carrier protein] dehydratase / trans-2-decenoyl-[acyl-carrier protein] isomerase: Mrad2831_2685; 3-hydroxyacyl-[acyl-carrier-protein] dehydratase: Mrad2831_3437, Mrad2831_5020.
16) trans-Dec-2-enoyl-[acp] <=> Decanoyl-[acp]. Decanoyl-[acp] + NAD+ <=> trans-Dec-2-enoyl-[acp] + NADH + H+ (R04961, EC 1.3.1.9). Catalysed by enoyl-[acyl-carrier protein] reductase I: Mrad2831_2682, Mrad2831_5525. Alternatively: Decanoyl-[acp] + NADP+ <=> trans-Dec-2-enoyl-[acp] + NADPH + H+ (R04962, EC 1.3.1.10). Catalysed by enoyl-[acyl-carrier protein] reductase I: Mrad2831_2682, Mrad2831_5525.
17) Decanoyl-[acp] + Malonyl-[acyl-carrier protein] => 3-Oxododecanoyl-[acp]. Decanoyl-[acp] + Malonyl-[acyl-carrier protein] <=> 3-Oxododecanoyl-[acp] + CO2 + Acyl-carrier protein (R04963, EC 2.3.1.179, 2.3.1.41). Catalysed by 3-oxoacyl-[acyl-carrier-protein] synthase I: Mrad2831_2684; 3-oxoacyl-[acyl-carrier-protein] synthase II: Mrad2831_1899, Mrad2831_3070, Mrad2831_5021.
18) 3-Oxododecanoyl-[acp] <=> (3R)-3-Hydroxydodecanoyl-[acyl-carrier protein]. (3R)-3-Hydroxydodecanoyl-[acyl-carrier protein] + NADP+ <=> 3-Oxododecanoyl-[acp] + NADPH + H+ (R04964, EC 1.1.1.100). Catalysed by 3-oxoacyl-[acyl-carrier protein] reductase: Mrad2831_0334, Mrad2831_1722, Mrad2831_1897, Mrad2831_2853, Mrad2831_3069, Mrad2831_5771.
19) (3R)-3-Hydroxydodecanoyl-[acyl-carrier protein] <=> trans-Dodec-2-enoyl-[acp]. (3R)-3-Hydroxydodecanoyl-[acyl-carrier protein] <=> trans-Dodec-2-enoyl-[acp] + H2O (R04965, EC 4.2.1.59). Catalysed by 3-hydroxyacyl-[acyl-carrier protein] dehydratase / trans-2-decenoyl-[acyl-carrier protein] isomerase: Mrad2831_2685; 3-hydroxyacyl-[acyl-carrier-protein] dehydratase: Mrad2831_3437, Mrad2831_5020.
20) trans-Dodec-2-enoyl-[acp] <=> Dodecanoyl-[acyl-carrier protein]. Dodecanoyl-[acyl-carrier protein] + NAD+ <=> trans-Dodec-2-enoyl-[acp] + NADH + H+ (R04724, EC 1.3.1.9). Catalysed by enoyl-[acyl-carrier protein] reductase I: Mrad2831_2682, Mrad2831_5525. Alternatively: Dodecanoyl-[acyl-carrier protein] + NADP+ <=> trans-Dodec-2-enoyl-[acp] + NADPH + H+ (R04725, EC 1.3.1.10). Catalysed by enoyl-[acyl-carrier protein] reductase I: Mrad2831_2682, Mrad2831_5525.
21) Dodecanoyl-[acyl-carrier protein] + Malonyl-[acyl-carrier protein] => 3-Oxotetradecanoyl-[acp]. Dodecanoyl-[acyl-carrier protein] + Malonyl-[acyl-carrier protein] <=> 3-Oxotetradecanoyl-[acp] + CO2 + Acyl-carrier protein (R04726, EC 2.3.1.179, 2.3.1.41). Catalysed by 3-oxoacyl-[acyl-carrier-protein] synthase I: Mrad2831_2684; 3-oxoacyl-[acyl-carrier-protein] synthase II: Mrad2831_1899, Mrad2831_3070, Mrad2831_5021.
22) 3-Oxotetradecanoyl-[acp] <=> (3R)-3-Hydroxytetradecanoyl-[acyl-carrier protein]. (3R)-3-Hydroxytetradecanoyl-[acyl-carrier protein] + NADP+ <=> 3-Oxotetradecanoyl-[acp] + NADPH + H+ (R04566, EC 1.1.1.100). Catalysed by 3-oxoacyl-[acyl-carrier protein] reductase: Mrad2831_0334, Mrad2831_1722, Mrad2831_1897, Mrad2831_2853, Mrad2831_3069, Mrad2831_5771.
23) (3R)-3-Hydroxytetradecanoyl-[acyl-carrier protein] <=> trans-Tetradec-2-enoyl-[acp]. (3R)-3-Hydroxytetradecanoyl-[acyl-carrier protein] <=> trans-Tetradec-2-enoyl-[acp] + H2O (R04568, EC 4.2.1.59). Catalysed by 3-hydroxyacyl-[acyl-carrier protein] dehydratase / trans-2-decenoyl-[acyl-carrier protein] isomerase: Mrad2831_2685; 3-hydroxyacyl-[acyl-carrier-protein] dehydratase: Mrad2831_3437, Mrad2831_5020.
24) trans-Tetradec-2-enoyl-[acp] <=> Tetradecanoyl-[acp]. Tetradecanoyl-[acp] + NAD+ <=> trans-Tetradec-2-enoyl-[acp] + NADH + H+ (R04966, EC 1.3.1.9). Catalysed by enoyl-[acyl-carrier protein] reductase I: Mrad2831_2682, Mrad2831_5525. Alternatively: Tetradecanoyl-[acp] + NADP+ <=> trans-Tetradec-2-enoyl-[acp] + NADPH + H+ (R04967, EC 1.3.1.10). Catalysed by enoyl-[acyl-carrier protein] reductase I: Mrad2831_2682, Mrad2831_5525.
25) Tetradecanoyl-[acp] + Malonyl-[acyl-carrier protein] => 3-Oxohexadecanoyl-[acp]. Tetradecanoyl-[acp] + Malonyl-[acyl-carrier protein] <=> 3-Oxohexadecanoyl-[acp] + CO2 + Acyl-carrier protein (R04968, EC 2.3.1.179, 2.3.1.41). Catalysed by 3-oxoacyl-[acyl-carrier-protein] synthase I: Mrad2831_2684; 3-oxoacyl-[acyl-carrier-protein] synthase II: Mrad2831_1899, Mrad2831_3070, Mrad2831_5021.
26) 3-Oxohexadecanoyl-[acp] <=> (3R)-3-Hydroxypalmitoyl-[acyl-carrier protein]. (3R)-3-Hydroxypalmitoyl-[acyl-carrier protein] + NADP+ <=> 3-Oxohexadecanoyl-[acp] + NADPH + H+ (R04543, EC 1.1.1.100). Catalysed by 3-oxoacyl-[acyl-carrier protein] reductase: Mrad2831_0334, Mrad2831_1722, Mrad2831_1897, Mrad2831_2853, Mrad2831_3069, Mrad2831_5771.
27) (3R)-3-Hydroxypalmitoyl-[acyl-carrier protein] <=> trans-Hexadec-2-enoyl-[acp]. (3R)-3-Hydroxypalmitoyl-[acyl-carrier protein] <=> trans-Hexadec-2-enoyl-[acp] + H2O (R04544, EC 4.2.1.59). Catalysed by 3-hydroxyacyl-[acyl-carrier protein] dehydratase / trans-2-decenoyl-[acyl-carrier protein] isomerase: Mrad2831_2685; 3-hydroxyacyl-[acyl-carrier-protein] dehydratase: Mrad2831_3437, Mrad2831_5020.
28) trans-Hexadec-2-enoyl-[acp] <=> Hexadecanoyl-[acp]. Hexadecanoyl-[acp] + NAD+ <=> trans-Hexadec-2-enoyl-[acp] + NADH + H+ (R04969, EC 1.3.1.9). Catalysed by enoyl-[acyl-carrier protein] reductase I: Mrad2831_2682, Mrad2831_5525. Alternatively: Hexadecanoyl-[acp] + NADP+ <=> trans-Hexadec-2-enoyl-[acp] + NADPH + H+ (R04970, EC 1.3.1.10). Catalysed by enoyl-[acyl-carrier protein] reductase I: Mrad2831_2682, Mrad2831_5525.

Fatty acid biosynthesis, initiation (module M00082, complete in this genome)
1) Acetyl-CoA <=> Malonyl-CoA. ATP + Acetyl-CoA + HCO3- <=> ADP + Orthophosphate + Malonyl-CoA (R00742, EC 6.4.1.2). Catalysed by acetyl-CoA carboxylase, biotin carboxylase subunit: Mrad2831_2705; acetyl-CoA carboxylase carboxyl transferase subunit alpha: Mrad2831_1862; acetyl-CoA carboxylase carboxyl transferase subunit beta: Mrad2831_3381; acetyl-CoA carboxylase biotin carboxyl carrier protein: Mrad2831_2704.
2) Malonyl-CoA => Malonyl-[acyl-carrier protein]. Malonyl-CoA + Acyl-carrier protein <=> CoA + Malonyl-[acyl-carrier protein] (R01626, EC 2.3.1.39). Catalysed by [acyl-carrier-protein] S-malonyltransferase: Mrad2831_0172, Mrad2831_1896.
3) From the substrate of step 1: Acetyl-CoA => Acetyl-[acyl-carrier protein]. Reaction R01624. No gene is listed for this step.
4) Acetyl-[acyl-carrier protein] + Malonyl-[acyl-carrier protein] => Acetoacetyl-[acp]. Reaction R04355 (Mrad2831_2684, Mrad2831_1899, Mrad2831_3070, Mrad2831_5021), as in step 1 of module M00083.
* Alternative to steps 3-4: Acetyl-CoA + Malonyl-[acyl-carrier protein] => Acetoacetyl-[acp]. Acetyl-CoA + Malonyl-[acyl-carrier protein] <=> Acetoacetyl-[acp] + CoA + CO2 (R10707, EC 2.3.1.180). Catalysed by 3-oxoacyl-[acyl-carrier-protein] synthase III: Mrad2831_1198, Mrad2831_3968.

Further reactions
* Hexadecanoic acid => Palmitoyl-CoA. ATP + Hexadecanoic acid + CoA <=> AMP + Palmitoyl-CoA + Diphosphate (R01280, EC 6.2.1.3). Catalysed by long-chain-fatty-acid---CoA ligase: Mrad2831_0559.
* Acyl-[acyl-carrier protein] + Malonyl-[acyl-carrier protein] => 3-Oxoacyl-[acyl-carrier protein]. Acyl-[acyl-carrier protein] + Malonyl-[acyl-carrier protein] <=> 3-Oxoacyl-[acyl-carrier protein] + CO2 + Acyl-carrier protein (R02768, EC 2.3.1.179, 2.3.1.41). Catalysed by 3-oxoacyl-[acyl-carrier-protein] synthase I: Mrad2831_2684; 3-oxoacyl-[acyl-carrier-protein] synthase II: Mrad2831_1899, Mrad2831_3070, Mrad2831_5021.
* 3-Oxoacyl-[acyl-carrier protein] <=> (3R)-3-Hydroxyacyl-[acyl-carrier protein]. (3R)-3-Hydroxyacyl-[acyl-carrier protein] + NADP+ <=> 3-Oxoacyl-[acyl-carrier protein] + NADPH + H+ (R02767, EC 1.1.1.100). Catalysed by 3-oxoacyl-[acyl-carrier protein] reductase: Mrad2831_0334, Mrad2831_1722, Mrad2831_1897, Mrad2831_2853, Mrad2831_3069, Mrad2831_5771.
* (3R)-3-Hydroxyacyl-[acyl-carrier protein] <=> trans-2,3-Dehydroacyl-[acyl-carrier protein]. (3R)-3-Hydroxyacyl-[acyl-carrier protein] <=> trans-2,3-Dehydroacyl-[acyl-carrier protein] + H2O (R10208, EC 4.2.1.59). Catalysed by 3-hydroxyacyl-[acyl-carrier protein] dehydratase / trans-2-decenoyl-[acyl-carrier protein] isomerase: Mrad2831_2685; 3-hydroxyacyl-[acyl-carrier-protein] dehydratase: Mrad2831_3437, Mrad2831_5020.
* trans-2,3-Dehydroacyl-[acyl-carrier protein] <=> Acyl-[acyl-carrier protein]. Acyl-[acyl-carrier protein] + NAD+ <=> trans-2,3-Dehydroacyl-[acyl-carrier protein] + NADH + H+ (R01403, EC 1.3.1.9). Catalysed by enoyl-[acyl-carrier protein] reductase I: Mrad2831_2682, Mrad2831_5525.
* trans-2,3-Dehydroacyl-[acyl-carrier protein] <=> Acyl-[acyl-carrier protein]. Acyl-[acyl-carrier protein] + NADP+ <=> trans-2,3-Dehydroacyl-[acyl-carrier protein] + NADPH + H+ (R01404, EC 1.3.1.10). Catalysed by enoyl-[acyl-carrier protein] reductase I: Mrad2831_2682, Mrad2831_5525.
* Hexadecanoyl-[acp] + Malonyl-[acyl-carrier protein] => 3-Oxostearoyl-[acp]. Hexadecanoyl-[acp] + Malonyl-[acyl-carrier protein] <=> 3-Oxostearoyl-[acp] + Acyl-carrier protein + CO2 (R07762, EC 2.3.1.179, 2.3.1.41). Catalysed by 3-oxoacyl-[acyl-carrier-protein] synthase I: Mrad2831_2684; 3-oxoacyl-[acyl-carrier-protein] synthase II: Mrad2831_1899, Mrad2831_3070, Mrad2831_5021.
* 3-Oxostearoyl-[acp] <=> (3R)-3-Hydroxyoctadecanoyl-[acyl-carrier protein]. 3-Oxostearoyl-[acp] + NADPH + H+ <=> (3R)-3-Hydroxyoctadecanoyl-[acyl-carrier protein] + NADP+ (R07763, EC 1.1.1.100). Catalysed by 3-oxoacyl-[acyl-carrier protein] reductase: Mrad2831_0334, Mrad2831_1722, Mrad2831_1897, Mrad2831_2853, Mrad2831_3069, Mrad2831_5771.
* (3R)-3-Hydroxyoctadecanoyl-[acyl-carrier protein] <=> (2E)-Octadecenoyl-[acp]. (3R)-3-Hydroxyoctadecanoyl-[acyl-carrier protein] <=> (2E)-Octadecenoyl-[acp] + H2O (R07764, EC 2.3.1.-, 4.2.1.-). Catalysed by 3-hydroxyacyl-[acyl-carrier-protein] dehydratase: Mrad2831_3437, Mrad2831_5020.
* (2E)-Octadecenoyl-[acp] <=> Octadecanoyl-[acyl-carrier protein]. (2E)-Octadecenoyl-[acp] + NADH + H+ <=> Octadecanoyl-[acyl-carrier protein] + NAD+ (R07765, EC 1.3.1.9). Catalysed by enoyl-[acyl-carrier protein] reductase I: Mrad2831_2682, Mrad2831_5525.
* trans-Dec-2-enoyl-[acp] <=> cis-Dec-3-enoyl-[acp] (R07639, EC 5.3.3.14). Catalysed by 3-hydroxyacyl-[acyl-carrier protein] dehydratase / trans-2-decenoyl-[acyl-carrier protein] isomerase: Mrad2831_2685.
* Long-chain fatty acid => Long-chain acyl-CoA. ATP + Long-chain fatty acid + CoA <=> AMP + Diphosphate + Long-chain acyl-CoA (R00390, EC 6.2.1.3). Catalysed by long-chain-fatty-acid---CoA ligase: Mrad2831_0559.

Other genes on the map
* Mrad2831_1898: acyl carrier protein [K02078]

Compounds on the reference map, across all species
Acetyl-CoA; Malonyl-CoA; Palmitoyl-CoA; Acyl-[acyl-carrier protein]; Acyl-carrier protein; Hexadecanoic acid; Malonate; Long-chain fatty acid; 3-Oxoacyl-[acyl-carrier protein]; trans-2,3-Dehydroacyl-[acyl-carrier protein]; (9Z)-Octadecenoic acid; Oleoyl-[acyl-carrier protein]; Malonyl-[acyl-carrier protein]; (3R)-3-Hydroxyacyl-[acyl-carrier protein]; Octadecanoic acid; Decanoic acid; Dodecanoic acid; Long-chain acyl-CoA; Acetyl-[acyl-carrier protein]; Octadecanoyl-[acyl-carrier protein]; cis-Dec-3-enoyl-[acp]; But-2-enoyl-[acyl-carrier protein]; (3R)-3-Hydroxybutanoyl-[acyl-carrier protein]; (3R)-3-Hydroxydecanoyl-[acyl-carrier protein]; (3R)-3-Hydroxyoctanoyl-[acyl-carrier protein]; (3R)-3-Hydroxypalmitoyl-[acyl-carrier protein]; (3R)-3-Hydroxytetradecanoyl-[acyl-carrier protein]; Dodecanoyl-[acyl-carrier protein]; Acetoacetyl-[acp]; Butyryl-[acp]; 3-Oxohexanoyl-[acp]; (3R)-3-Hydroxyhexanoyl-[acyl-carrier protein]; trans-Hex-2-enoyl-[acp]; Hexanoyl-[acp]; 3-Oxooctanoyl-[acp]; trans-Oct-2-enoyl-[acp]; Octanoyl-[acp]; 3-Oxodecanoyl-[acp]; trans-Dec-2-enoyl-[acp]; Decanoyl-[acp]; 3-Oxododecanoyl-[acp]; (3R)-3-Hydroxydodecanoyl-[acyl-carrier protein]; trans-Dodec-2-enoyl-[acp]; 3-Oxotetradecanoyl-[acp]; trans-Tetradec-2-enoyl-[acp]; Tetradecanoyl-[acp]; 3-Oxohexadecanoyl-[acp]; trans-Hexadec-2-enoyl-[acp]; Hexadecanoyl-[acp]; Octanoic acid; Tetradecanoic acid; (9Z)-Hexadecenoic acid; 3-Oxostearoyl-[acp]; (3R)-3-Hydroxyoctadecanoyl-[acyl-carrier protein]; (2E)-Octadecenoyl-[acp]; Hexadecenoyl-[acyl-carrier protein]; Long-chain acyl-[acyl-carrier protein]; n-7 Unsaturated acyl-[acyl-carrier protein]

Modules complete in this genome
* beta-Oxidation, acyl-CoA synthesis (M00086)
* Fatty acid biosynthesis, initiation (M00082)
* Fatty acid biosynthesis, elongation (M00083)

Related pathways
* Citrate cycle (TCA cycle); Fatty acid degradation; beta-Alanine metabolism; Glycerolipid metabolism; Glycerophospholipid metabolism; Pyruvate metabolism; Lipoic acid metabolism
